A KEGG organism pathway
Organism: Gorilla gorilla gorilla (western lowland gorilla) (Eukaryotes > Animals > Mammals > Primates)
Projected from a reference pathway through KEGG orthologs, so not all of it need apply to this organism.

[Interactions and regulation (reference wiring, genes placed by orthology)]
ATP is linked to RHOA (relation type not given).
RHOA indirectly activates CFL2/CFL1.
Potassium cation is linked to the complex of 101136563 [CASP1] + NLRP3 + PYCARD (relation type not given).
The complex of 101136563 [CASP1] + NLRP3 + PYCARD activates IL1B.
3',5'-Cyclic AMP is linked to MAPK12 group (MAPK12, MAPK11, MAPK13, MAPK14) and MAPK3/MAPK1 (relation type not given).
MAPK12 group activates FOS/JUN by phosphorylation.
MAPK3/MAPK1 activates FOS/JUN by phosphorylation.
SERPING1 inhibits the complex of C1R + C1S + C1QA/C1QB/C1QC.
The complex of C1R + C1S + C1QA/C1QB/C1QC activates the complex of C4A/C4B + C2.
The complex of C4A/C4B + C2 indirectly activates C3 and C5.
C4BPA/C4BPB/101151974 [C4BPA] inhibits C4A/C4B.
IRF1 induces expression of IL12A/IL12B.
IRF8 induces expression of IL12A/IL12B.
TLR4 activates the complex of MYD88 + TIRAP and TICAM2.
TLR4 indirectly activates MAPK3/MAPK1 and GNAI3/GNAI2/GNAI1 by phosphorylation.
TICAM2 activates TICAM1.
TICAM1 indirectly activates IRF3.
GNAI3/GNAI2/GNAI1 indirectly activates MAPK12 group, MAPK8/MAPK10/MAPK9 and MAPK3/MAPK1 by phosphorylation.
MAPK8/MAPK10/MAPK9 activates FOS/JUN by phosphorylation.
MYD88 activates the complex of IRAK1 + IRAK4.
The complex of IRAK1 + IRAK4 activates TRAF6.
TRAF6 indirectly activates MAPK12 group and MAPK8/MAPK10/MAPK9 by phosphorylation.
TRAF6 indirectly activates NFKB1/RELA.
NOD1 indirectly activates IL1A/IL1B.
IL1A/IL1B indirectly activates NOS2.

[Genes]
C1R (101148245): complement C1r subcomponent [K01330; EC 3.4.21.41]
C1S (101145266): complement C1s subcomponent [K01331; EC 3.4.21.42]
C2 (101145799): complement C2 isoform X2 [K01332; EC 3.4.21.43]
101136563: caspase-1 isoform X1 [K01370; EC 3.4.22.36]
CALM2 (101139013): calmodulin-2 isoform X1 [K02183]
CALML4 (101139397): calmodulin-like protein 4 isoform X1 [K02183]
101140627: calmodulin-2-like [K02183]
CALM1 (101149474): calmodulin-1 [K02183]
CALML5 (101151113): calmodulin-like protein 5 [K02183]
CALML3 (101151475): calmodulin-like protein 3 [K02183]
CALM3 (129528583): calmodulin-3 [K02183]
CALML6 (129532589): calmodulin-like protein 6 isoform X1 [K02183]
CASP3 (101126742): caspase-3 isoform X1 [K02187; EC 3.4.22.56]
NFKB1 (101153465): nuclear factor NF-kappa-B p105 subunit isoform X1 [K02580]
TNF (129534132): tumor necrosis factor [K03156]
TRAF6 (101152087): TNF receptor-associated factor 6 [K03175; EC 2.3.2.27]
C1QA (129533651): complement C1q subcomponent subunit A [K03986]
C1QB (101124764): complement C1q subcomponent subunit B [K03987]
C1QC (101141927): complement C1q subcomponent subunit C isoform X1 [K03988]
C4A (101146168): LOW QUALITY PROTEIN: complement C4-A [K03989]
C4B (101148680): complement C4-B isoform X1 [K03989]
C3 (101139062): complement C3 [K03990]
C5 (101138867): complement C5 isoform X6 [K03994]
SERPING1 (101134628): plasma protease C1 inhibitor [K04001]
C4BPA (101138397): complement component 4 binding protein alpha [K04002]
101151974: complement component 4 binding protein alpha [K04002]
C4BPB (101136327): complement component 4 binding protein beta [K04003]
MAPK3 (101135988): LOW QUALITY PROTEIN: mitogen-activated protein kinase 3 [K04371; EC 2.7.11.24]
MAPK1 (101140164): mitogen-activated protein kinase 1 [K04371; EC 2.7.11.24]
FOS (101127590): proto-oncogene c-Fos [K04379]
IL1A (101129849): interleukin-1 alpha [K04383]
CD14 (101147111): monocyte differentiation antigen CD14 [K04391]
CASP7 (101147760): caspase-7 isoform X1 [K04397; EC 3.4.22.60]
MAPK8 (101124033): mitogen-activated protein kinase 8 isoform X2 [K04440; EC 2.7.11.24]
MAPK10 (101133141): mitogen-activated protein kinase 10 isoform X1 [K04440; EC 2.7.11.24]
MAPK9 (101152026): mitogen-activated protein kinase 9 isoform X1 [K04440; EC 2.7.11.24]
MAPK12 (101134492): mitogen-activated protein kinase 12 isoform X1 [K04441; EC 2.7.11.24]
MAPK11 (101134843): mitogen-activated protein kinase 11 [K04441; EC 2.7.11.24]
MAPK13 (101148438): mitogen-activated protein kinase 13 isoform X3 [K04441; EC 2.7.11.24]
MAPK14 (101152640): mitogen-activated protein kinase 14 isoform X1 [K04441; EC 2.7.11.24]
JUN (101145729): transcription factor AP-1 [K04448]
RHOA (101134778): transforming protein RhoA [K04513]
IL1B (101130571): interleukin-1 beta [K04519]
GNAI3 (101125616): guanine nucleotide-binding protein G(i) subunit alpha [K04630]
GNAI2 (101150178): guanine nucleotide-binding protein G(I) subunit alpha-2 isoform X1 [K04630]
GNAI1 (101154597): guanine nucleotide-binding protein G(i) subunit alpha-1 [K04630]
MYD88 (101141837): myeloid differentiation primary response protein MyD88 [K04729]
IRAK1 (101140803): interleukin-1 receptor-associated kinase 1 isoform X1 [K04730; EC 2.7.11.1]
IRAK4 (101141826): interleukin-1 receptor-associated kinase 4 isoform X1 [K04733; EC 2.7.11.1]
RELA (101150285): transcription factor p65 [K04735]
LY96 (101129198): lymphocyte antigen 96 precursor [K05400]
TIRAP (101139748): toll/interleukin-1 receptor domain-containing adapter protein [K05403]
IL6 (101151687): interleukin-6 isoform X1 [K05405]
IL12A (101150677): interleukin-12 subunit alpha isoform X1 [K05406]
TICAM2 (101149137): TIR domain-containing adapter molecule 2 [K05409]
IRF3 (101144709): interferon regulatory factor 3 isoform X2 [K05411]
IL12B (101141274): interleukin-12 subunit beta [K05425]
IL23A (101146347): interleukin-23 subunit alpha [K05426]
IL10 (101130439): interleukin-10 [K05443]
CXCL6 (101131085): C-X-C motif chemokine 6 [K05506]
CXCL5 (101133017): C-X-C motif chemokine 5 [K05506]
ITGB1 (101142683): integrin beta-1 [K05719]
CFL2 (101152594): cofilin-2 isoform X1 [K05765]
CFL1 (101153774): cofilin-1 isoform X1 [K05765]
TICAM1 (101143359): TIR domain-containing adapter molecule 1 [K05842]
ITGAM (101135400): integrin alpha-M isoform X1 [K06461]
ITGB2 (101142773): integrin beta-2 [K06464]
ITGA5 (101134285): integrin alpha-5 [K06484]
NOD1 (101138594): nucleotide-binding oligomerization domain-containing protein 1 [K08727]
IRF1 (101136839): interferon regulatory factor 1 isoform X1 [K09444]
CXCL8 (101130732): interleukin-8 [K10030]
SFTPA1 (101134164): pulmonary surfactant-associated protein A1 isoform X3 [K10067]
SFTPA2 (101136905): pulmonary surfactant-associated protein A1-like isoform X4 [K10067]
IRF8 (101152979): interferon regulatory factor 8 [K10155]
TLR4 (101148715): toll-like receptor 4 precursor [K10160]
PYCARD (101128578): apoptosis-associated speck-like protein containing a CARD [K12799]
NLRP3 (101125506): NACHT, LRR and PYD domains-containing protein 3 isoform X1 [K12800]
NOS2 (101134923): nitric oxide synthase, inducible [K13241; EC 1.14.13.39]

The pathway described above: Pertussis - Gorilla gorilla gorilla (western lowland gorilla)
KEGG pathway ggo05133
Class: Human Diseases > Infectious disease: bacterial
